Cytoskeleton in muscle cells - Ovis canadensis (bighorn sheep)
KEGG pathway ocan04820
Organism: Ovis canadensis (bighorn sheep) (Eukaryotes > Animals > Mammals > Artiodactyla)
Genes are placed on KEGG's reference pathway by orthology. The organism may not use every step.
Only part of this genome's gene assignments is listed here.
Class: Cellular Processes > Cell motility

[Genes]
ATP1B1 (138416446): sodium/potassium-transporting ATPase subunit beta [K01540]
138422136: sodium/potassium-transporting ATPase subunit beta [K01540]
ATP1B3 (138425736): sodium/potassium-transporting ATPase subunit beta [K01540]
138446292: sodium/potassium-transporting ATPase subunit beta [K01540]
ATP1B2 (138447470): sodium/potassium-transporting ATPase subunit beta [K01540]
ATP1B4 (138931162): sodium/potassium-transporting ATPase subunit beta [K01540]
DAAM2 (138425718): dishevelled associated activator of morphogenesis [K04512]
DAAM1 (138443767): dishevelled associated activator of morphogenesis [K04512]
DCN (138435710): decorin [K04660]
LAMA1 (138428206): laminin, alpha 1/2 [K05637]
LAMA2 (138444840): laminin, alpha 1/2 [K05637]
ACTG1 (138414465): actin beta/gamma 1 [K05692]
ACTB (138428999): actin beta/gamma 1 [K05692]
VCL (138430170): vinculin [K05700]
FN1 (138432867): fibronectin 1 [K05717]
ITGB1 (138417377): integrin beta 1 [K05719]
MYL1 (138434176): myosin light chain 1 [K05738]
DIAPH1 (138440416): diaphanous 1 [K05740]
DIAPH3 (138446836): diaphanous 3 [K05745]
SPTAN1 (138436559): spectrin alpha, non-erythrocytic (fodrin) [K06114]
SPTBN4 (138418867): spectrin beta, non-erythrocytic 1/4/5 [K06115]
SPTBN1 (138436940): spectrin beta, non-erythrocytic 1/4/5 [K06115]
SPTBN5 (138444218): spectrin beta, non-erythrocytic 1/4/5 [K06115]
COL1A1 (138415063): collagen type I alpha [K06236]
COL1A2 (138439133): collagen type I alpha [K06236]
COL4A3 (138434223): collagen type IV alpha [K06237]
COL4A4 (138434224): collagen type IV alpha [K06237]
COL4A2 (138446707): collagen type IV alpha [K06237]
COL4A1 (138446708): collagen type IV alpha [K06237]
COL4A6 (138931203): collagen type IV alpha [K06237]
COL4A5 (138931204): collagen type IV alpha [K06237]
COL6A3 (138415481): collagen type VI alpha [K06238]
COL6A2 (138427534): collagen type VI alpha [K06238]
COL6A5 (138428019): collagen type VI alpha [K06238]
COL6A6 (138428055): collagen type VI alpha [K06238]
COL6A1 (138436515): collagen type VI alpha [K06238]
HSPG2 (138433048): basement membrane-specific heparan sulfate proteoglycan core protein [K06255]
SDC1 (138436683): syndecan 1 [K06257]
ZYX (138439593): zyxin [K06273]
ITGA2B (138414360): integrin alpha 2B [K06476]
ITGA1 (138422019): integrin alpha 1 [K06480]
ITGA2 (138422020): integrin alpha 2 [K06481]
ITGA3 (138415070): integrin alpha 3 [K06482]
ITGA4 (138433799): integrin alpha 4 [K06483]
ITGA5 (138437269): integrin alpha 5 [K06484]
ITGA6 (138433862): integrin alpha 6 [K06485]
ITGAV (138433785): integrin alpha V [K06487]
ITGB3 (138414369): integrin beta 3 [K06493]
ITGB4 (138414512): integrin beta 4 [K06525]
ITGA7 (138437550): integrin alpha 7 [K06583]
ITGA8 (138417433): integrin alpha 8 [K06584]
ITGA9 (138424477): integrin alpha 9 [K06585]
ITGA10 (138447195): integrin alpha 10 [K06586]
ITGA11 (138444303): integrin alpha 11 [K06587]
ITGB5 (138421742): integrin beta 5 [K06588]
ITGB6 (138432802): integrin beta 6 [K06589]
ITGB7 (138437299): integrin beta 7 [K06590]
ITGB8 (138439196): integrin beta 8 [K06591]
FBN1 (138443716): fibrillin 1 [K06825]
NID1 (138429989): nidogen (entactin) [K06826]
NID2 (138443572): nidogen (entactin) [K06826]
DES (138432904): desmin [K07610]
BGN (138930378): biglycan [K08118]
COL9A3 (138417062): collagen type IX alpha [K08131]
COL9A2 (138438988): collagen type IX alpha [K08131]
COL9A1 (138445583): collagen type IX alpha [K08131]
ANK3 (138430033): ankyrin-3 [K09259]
TPM3 (138415157): tropomyosin 3 [K09290]
138440903: tropomyosin 3 [K09290]
CSRP1 (138416229): cysteine and glycine-rich protein [K09377]
CSRP3 (138426621): cysteine and glycine-rich protein [K09377]
CSRP2 (138437210): cysteine and glycine-rich protein [K09377]
JUP (138447571): junction plakoglobin [K10056]
MYL2 (138422687): myosin regulatory light chain 2 [K10351]
MYH14 (138419107): myosin heavy chain 9/10/11/14 [K10352]
MYH11 (138429076): myosin heavy chain 9/10/11/14 [K10352]
MYH9 (138437654): myosin heavy chain 9/10/11/14 [K10352]
MYH10 (138447504): myosin heavy chain 9/10/11/14 [K10352]
ACTA1 (138430397): actin, alpha skeletal muscle [K10354]
CAPZA3 (138437754): F-actin-capping protein subunit alpha [K10364]
CAPZA2 (138439321): F-actin-capping protein subunit alpha [K10364]
138444047: F-actin-capping protein subunit alpha [K10364]
CAPZA1 (138446027): F-actin-capping protein subunit alpha [K10364]
CAPZB (138434442): F-actin-capping protein subunit beta [K10365]
DMD (138930964): dystrophin [K10366]
TNNT1 (138418297): troponin T, slow skeletal muscle [K10372]
TPM4 (138440796): tropomyosin 4 [K10375]
DSP (138425868): desmoplakin [K10381]
PLEC (138445600): plectin [K10388]
TNNC2 (138417772): troponin C, skeletal muscle [K12042]
TNNI2 (138426684): troponin I, fast skeletal muscle [K12043]
TNNI3 (138418299): troponin I, cardiac muscle [K12044]
TNNT2 (138416242): troponin T, cardiac muscle [K12045]
ACTC1 (138443482): actin, alpha cardiac muscle [K12314]
MYBPC1 (138437590): myosin-binding protein C, slow-type [K12557]
SGCD (138441459): delta-sarcoglycan [K12563]
SGCG (138446895): gamma-sarcoglycan [K12564]
MYBPC3 (138420708): myosin-binding protein C, cardiac-type [K12568]
EMD (138930358): emerin [K12569]
MYL3 (138424649): myosin light chain 3 [K12749]
MYL4 (138414372): myosin light chain 4 [K12750]
MYL7 (138439418): myosin regulatory light chain 7 [K12754]
MYL11 (138429394): fast skeletal myosin light chain 2 [K12758]
SDC3 (138432484): syndecan 3 [K16337]
SDC4 (138417213): syndecan 4 [K16338]
THBS1 (138443491): thrombospondin 1 [K16857]
FBLN2 (138424893): fibulin 1/2 [K17307]
FBLN1 (138437974): fibulin 1/2 [K17307]
OBSCN (138440727): obscurin-RhoGEF [K17531; EC 2.7.11.1]
138443419: myosin-7 [K17751]
SYNE1 (138445000): nesprin-1 [K19326]
SUN1 (138428802): SUN domain-containing protein 1/2 [K19347]
SUN2 (138437910): SUN domain-containing protein 1/2 [K19347]
LBR (138416396): Delta14-sterol reductase (lamin-B receptor) [K19532; EC 1.3.1.70]
LDB3 (138430263): PDZ and LIM domain protein 5/6/7 [K19867]
PDLIM7 (138440313): PDZ and LIM domain protein 5/6/7 [K19867]
PDLIM5 (138442405): PDZ and LIM domain protein 5/6/7 [K19867]
TCAP (138415158): telethonin [K19879]
ACTN3 (138427084): actinin alpha 2/3 [K21073]
ACTN2 (138429999): actinin alpha 2/3 [K21073]
ANKRD1 (138427779): ankyrin repeat domain-containing protein 1 [K21433]
ANKRD23 (138437151): ankyrin repeat domain-containing protein 23 [K21438]
SYNE3 (138423471): nesprin-3 [K21761]
MYPN (138430062): myopalladin [K22028]
SSPN (138437719): sarcospan [K22194]
FBN3 (138440970): fibrillin 2/3 [K23342]
FBN2 (138441126): fibrillin 2/3 [K23342]
SPTBN2 (138427094): spectrin beta, non-erythrocytic 2 [K23932]
FMNL1 (138415278): formic-like protein [K23957]
FMNL2 (138433942): formic-like protein [K23957]
FMNL3 (138435784): formic-like protein [K23957]
INF2 (138423714): inverted formin-2 [K23958]
SNTA1 (138417151): alpha-syntrophin [K24063]
SYNPO2 (138442270): synaptopodin-2 [K24066]
FHL3 (138438856): four and a half LIM domains protein 3 [K24414]
MYBPH (138416300): myosin-binding protein H [K24494]
MYBPHL (138431906): myosin-binding protein H [K24494]
DTNA (138428251): dystrobrevin alpha [K26998]
SGCE (138439137): epsilon-sarcoglycan [K27061]
XIRP1 (138424655): xin actin-binding repeat-containing protein [K27381]
XIRP2 (138433909): xin actin-binding repeat-containing protein [K27381]
FLNC (138439482): filamin-C [K27393]
TMEM43 (138424582): transmembrane protein 43 [K27488]
